Organism: Ktedonobacterales bacterium, genome GCA_030167145.1 (Chloroflexota); 32 of 33 orthologous groups of one pathway present.

- RplA, Ribosomal protein L1 (COG0081): OJF49_001610 (WIG58863.1, 235 aa)
- RplB, Ribosomal protein L2 (COG0090): OJF49_002984 (WIG60236.1, 278 aa)
- RplC, Ribosomal protein L3 (COG0087): OJF49_002981 (WIG60233.1, 285 aa)
- RplD, Ribosomal protein L4 (COG0088): OJF49_002982 (WIG60234.1, 261 aa)
- RplE, Ribosomal protein L5 (COG0094): OJF49_002993 (WIG60245.1, 184 aa)
- RplF, Ribosomal protein L6P/L9E (COG0097): OJF49_002996 (WIG60248.1, 185 aa)
- RplI, Ribosomal protein L9 (COG0359): OJF49_001678 (WIG58931.1, 172 aa)
- RplJ, Ribosomal protein L10 (COG0244): OJF49_001611 (WIG58864.1, 178 aa)
- RplK, Ribosomal protein L11 (COG0080): OJF49_001609 (WIG58862.1, 140 aa)
- RplL, Ribosomal protein L7/L12 (COG0222): OJF49_001612 (WIG58865.1, 131 aa)
- RplM, Ribosomal protein L13 (COG0102): OJF49_003704 (WIG60956.1, 159 aa)
- RplN, Ribosomal protein L14 (COG0093): OJF49_002991 (WIG60243.1, 122 aa)
- RplO, Ribosomal protein L15 (COG0200): OJF49_003000 (WIG60252.1, 172 aa)
- RplP, Ribosomal protein L16/L10AE (COG0197): OJF49_002988 (WIG60240.1, 143 aa)
- RplQ, Ribosomal protein L17 (COG0203): OJF49_003706 (WIG60958.1, 211 aa)
- RplR, Ribosomal protein L18 (COG0256): OJF49_002997 (WIG60249.1, 141 aa)
- RplS, Ribosomal protein L19 (COG0335): OJF49_001872 (WIG59125.1, 117 aa)
- RplT, Ribosomal protein L20 (COG0292): OJF49_003638 (WIG60890.1, 128 aa)
- RplU, Ribosomal protein L21 (COG0261): OJF49_002009 (WIG59262.1, 178 aa)
- RplV, Ribosomal protein L22 (COG0091): OJF49_002986 (WIG60238.1, 120 aa)
- RplW, Ribosomal protein L23 (COG0089): OJF49_002983 (WIG60235.1, 106 aa)
- RplX, Ribosomal protein L24 (COG0198): OJF49_002992 (WIG60244.1, 128 aa)
- RplY, Ribosomal protein L25 (general stress protein Ctc) (COG1825): OJF49_000596 (WIG57851.1, 217 aa)
- RpmA, Ribosomal protein L27 (COG0211): OJF49_002008 (WIG59261.1, 94 aa)
- RpmB, Ribosomal protein L28 (COG0227): OJF49_003651 (WIG60903.1, 64 aa)
- RpmD, Ribosomal protein L30/L7E (COG1841): OJF49_002999 (WIG60251.1, 61 aa)
- RpmE, Ribosomal protein L31 (COG0254): OJF49_003083 (WIG60335.1, 71 aa)
- RpmF, Ribosomal protein L32 (COG0333): OJF49_002958 (WIG60210.1, 66 aa)
- RpmG, Ribosomal protein L33 (COG0267): OJF49_001606 (WIG58859.1, 56 aa)
- RpmH, Ribosomal protein L34 (COG0230): OJF49_002580 (WIG59833.1, 45 aa)
- RpmI, Ribosomal protein L35 (COG0291): OJF49_003639 (WIG60891.1, 67 aa)
- RpmJ, Ribosomal protein L36 (COG0257): OJF49_003711 (WIG60963.1, 38 aa)
Not found in this genome: RpmC (COG0255)

Pathway or system: Ribosome 50S subunit.
